MapMan bin: Solute transport > carrier-mediated transport > anion channel / anion:proton antiporter (CLC)
Species: Zea mays
Database: MapMan bin assignment (MapMan store resource 537)
Identifier: 24.2.15
Parent bin: Solute transport > carrier-mediated transport

Genes assigned to this bin (14):
LOC100502544 LOC100383583 LOC542114 LOC103653751 LOC100502532 LOC103651785 LOC103627661 LOC100191503 LOC100279218 LOC103643844 LOC100384199 LOC100275204 LOC100192728 LOC103651283
